L-histidine biosynthesis in Sinosporangium album

Class: Amino-acid biosynthesis. Proteins placed by automatic annotation (unreviewed entries).

Sub-pathway: L-histidine from 5-phospho-alpha-D-ribose 1-diphosphate
Step 1 of 9: ATP phosphoribosyltransferase (EC 2.4.2.17). Genes: hisG (SAMN05421505_12545, A0A1G8G1I9)
  1-(5-phospho-beta-D-ribosyl)-ATP + diphosphate = 5-phospho-alpha-D-ribose 1-diphosphate + ATP [RHEA:18473]
Step 2 of 9: phosphoribosyl-ATP diphosphatase (EC 3.6.1.31). Genes: hisE (SAMN05421505_12546, A0A1G8G1P1)
  1-(5-phospho-beta-D-ribosyl)-ATP + H2O = 1-(5-phospho-beta-D-ribosyl)-5'-AMP + diphosphate + H(+) [RHEA:22828]
Step 3 of 9: phosphoribosyl-AMP cyclohydrolase (EC 3.5.4.19); phosphoribosyl-ATP diphosphatase (EC 3.6.1.31). Genes: hisI (SAMN05421505_10886, A0A1G7X8T2)
  1-(5-phospho-beta-D-ribosyl)-5'-AMP + H2O = 1-(5-phospho-beta-D-ribosyl)-5-[(5-phospho-beta-D-ribosylamino)methylideneamino]imidazole-4-carboxamide [RHEA:20049]
  1-(5-phospho-beta-D-ribosyl)-ATP + H2O = 1-(5-phospho-beta-D-ribosyl)-5'-AMP + diphosphate + H(+) [RHEA:22828]
Step 4 of 9: 1-(5-phosphoribosyl)-5-[(5-phosphoribosylamino)methylideneamino]imidazole-4-carboxamide isomerase (EC 5.3.1.16). Genes: hisA (SAMN05421505_10894, A0A1G7X9D6)
  1-(5-phospho-beta-D-ribosyl)-5-[(5-phospho-beta-D-ribosylamino)methylideneamino]imidazole-4-carboxamide = 5-[(5-phospho-1-deoxy-D-ribulos-1-ylimino)methylamino]-1-(5-phospho-beta-D-ribosyl)imidazole-4-carboxamide [RHEA:15469]
Step 5 of 9: imidazole glycerol-phosphate synthase (EC 4.3.2.10). Genes: hisF (SAMN05421505_10892, A0A1G7X9G2)
  5-[(5-phospho-1-deoxy-D-ribulos-1-ylimino)methylamino]-1-(5-phospho-beta-D-ribosyl)imidazole-4-carboxamide + L-glutamine = D-erythro-1-(imidazol-4-yl)glycerol 3-phosphate + 5-amino-1-(5-phospho-beta-D-ribosyl)imidazole-4-carboxamide + L-glutamate + H(+) [RHEA:24793]
Step 5 of 9: imidazole glycerol-phosphate synthase (EC 4.3.2.10); glutaminase (EC 3.5.1.2). Genes: hisH (SAMN05421505_10896, A0A1G7X9R4)
  5-[(5-phospho-1-deoxy-D-ribulos-1-ylimino)methylamino]-1-(5-phospho-beta-D-ribosyl)imidazole-4-carboxamide + L-glutamine = D-erythro-1-(imidazol-4-yl)glycerol 3-phosphate + 5-amino-1-(5-phospho-beta-D-ribosyl)imidazole-4-carboxamide + L-glutamate + H(+) [RHEA:24793]
  L-glutamine + H2O = L-glutamate + NH4(+) [RHEA:15889]
Step 6 of 9: imidazoleglycerol-phosphate dehydratase (EC 4.2.1.19). Genes: hisB (SAMN05421505_10898, A0A1G7X9N5)
  D-erythro-1-(imidazol-4-yl)glycerol 3-phosphate = 3-(imidazol-4-yl)-2-oxopropyl phosphate + H2O [RHEA:11040]
Step 7 of 9: histidinol-phosphate transaminase (EC 2.6.1.9). Genes: hisC (SAMN05421505_10899, A0A1G7X9T7)
  L-histidinol phosphate + 2-oxoglutarate = 3-(imidazol-4-yl)-2-oxopropyl phosphate + L-glutamate [RHEA:23744]
Step 8 of 9: histidinol-phosphatase (EC 3.1.3.15). Genes: SAMN05421505_13149 (A0A1G8HBT3)
  L-histidinol phosphate + H2O = L-histidinol + phosphate [RHEA:14465]
Step 9 of 9: histidinol dehydrogenase (EC 1.1.1.23). Genes: hisD (SAMN05421505_108100, A0A1G7XBS8)
  L-histidinol + 2 NAD(+) + H2O = L-histidine + 2 NADH + 3 H(+) [RHEA:20641]
